# Mycolic acid biosynthesis - Austwickia sp. Fred_18-Q3-R57-64_BATAC.85v2
KEGG pathway aus00074
Organism: Austwickia sp. Fred_18-Q3-R57-64_BATAC.85v2 (Prokaryotes > Bacteria > Actinomycetota > Austwickia)
Derived from the reference map by orthology, which does not show that the pathway is active here.
Class: Metabolism > Lipid metabolism

[Reactions]
* Acetyl-CoA => Malonyl-CoA. ATP + Acetyl-CoA + HCO3- <=> ADP + Orthophosphate + Malonyl-CoA (R00742, EC 6.4.1.2). Catalysed by acetyl-CoA/propionyl-CoA/long-chain acyl-CoA carboxylase, biotin carboxylase, biotin carboxyl carrier protein: IPK37_02175.
* Malonyl-CoA + Acyl-carrier protein => Malonyl-[acyl-carrier protein]. Malonyl-CoA + Acyl-carrier protein <=> CoA + Malonyl-[acyl-carrier protein] (R01626, EC 2.3.1.39). Catalysed by [acyl-carrier-protein] S-malonyltransferase: IPK37_16740.
* Long-chain trans-2-enoyl-[acyl-carrier protein] => Long-chain acyl-[acyl-carrier protein]. Long-chain acyl-[acyl-carrier protein] + NAD+ <=> Long-chain trans-2-enoyl-[acyl-carrier protein] + NADH + H+ (R13261, EC 1.3.1.118). Catalysed by meromycolic acid enoyl-[acyl-carrier protein] reductase: fabI (IPK37_17625).
* Very-long-chain trans-2-enoyl-[acyl-carrier protein] => Very-long-chain acyl-[acyl-carrier protein]. Very-long-chain acyl-[acyl-carrier protein] + NAD+ <=> Very-long-chain trans-2-enoyl-[acyl-carrier protein] + NADH + H+ (R13265, EC 1.3.1.118). Catalysed by meromycolic acid enoyl-[acyl-carrier protein] reductase: fabI.
* Ultra-long-chain mono-unsaturated trans-2-enoyl-[acyl-carrier protein] => Ultra-long-chain mono-unsaturated acyl-[acyl-carrier protein]. Ultra-long-chain mono-unsaturated acyl-[acyl-carrier protein] + NAD+ <=> Ultra-long-chain mono-unsaturated trans-2-enoyl-[acyl-carrier protein] + NADH + H+ (R13269, EC 1.3.1.118). Catalysed by meromycolic acid enoyl-[acyl-carrier protein] reductase: fabI.
* Ultra-long-chain di-unsaturated trans-2-enoyl-[acyl-carrier protein] => Ultra-long-chain di-unsaturated acyl-[acyl-carrier protein]. Ultra-long-chain di-unsaturated acyl-[acyl-carrier protein] + NAD+ <=> Ultra-long-chain di-unsaturated trans-2-enoyl-[acyl-carrier protein] + NADH + H+ (R13273, EC 1.3.1.118). Catalysed by meromycolic acid enoyl-[acyl-carrier protein] reductase: fabI.
* Very-long-chain acyl-CoA => Very-long-chain alpha-carboxyacyl-CoA. ATP + Very-long-chain acyl-CoA + HCO3- <=> ADP + Orthophosphate + Very-long-chain alpha-carboxyacyl-CoA (R13256, EC 6.4.1.-). Catalysed by acetyl-CoA/propionyl-CoA/long-chain acyl-CoA carboxylase, biotin carboxylase, biotin carboxyl carrier protein: IPK37_02175; propionyl-CoA/long-chain acyl-CoA carboxylase carboxyl transferase subunit: IPK37_02115.
* Apo-[acyl-carrier protein] => Acyl-carrier protein. CoA + Apo-[acyl-carrier protein] <=> Adenosine 3',5'-bisphosphate + Acyl-carrier protein (R01625, EC 2.7.8.7). Catalysed by holo-[acyl-carrier protein] synthase: IPK37_12835.

[Other genes on the map]
* IPK37_16730: acyl carrier protein [K02078]
